MapMan bin: Phytohormone action > salicylic acid > perception and signal transduction
Species: Ananas comosus
Database: MapMan bin assignment (PLAZA 5.0)
Identifier: 11.8.2
Parent bin: Phytohormone action > salicylic acid
Child terms with annotated genes: Phytohormone action > salicylic acid > perception and signal transduction > receptor protein (NPR3/4) (1); Phytohormone action > salicylic acid > perception and signal transduction > receptor protein (NPR1) (1)

Phytohormone action > salicylic acid > perception and signal transduction > receptor protein (NPR3/4) (1):
Aco005014

Phytohormone action > salicylic acid > perception and signal transduction > receptor protein (NPR1) (1):
- LOC109716388 (BTB/POZ domain and ankyrin repeat-containing protein NPR1-like)
